Organism: Rarobacter faecitabidus. Proteins placed by automatic annotation (unreviewed entries).

Sub-pathway: D-glyceraldehyde 3-phosphate and acetaldehyde from 2-deoxy-alpha-D-ribose 1-phosphate
Step 2 of 2: deoxyribose-phosphate aldolase (EC 4.1.2.4). Genes: deoC (FB461_0553, A0A542ZUN2), deoC (FB461_0698, A0A542ZV18)
  2-deoxy-D-ribose 5-phosphate = D-glyceraldehyde 3-phosphate + acetaldehyde [RHEA:12821]

Pathway: 2-deoxy-D-ribose 1-phosphate degradation (carbohydrate degradation) in Rarobacter faecitabidus.
